# Carbohydrate metabolism > starch metabolism > biosynthesis

Organism: Ananas comosus
Source: MapMan bin assignment (PLAZA 5.0)

Carbohydrate metabolism > starch metabolism > biosynthesis > plastidial phosphoglucose isomerase (2):
Aco002744, LOC109711225

Carbohydrate metabolism > starch metabolism > biosynthesis > plastidial phosphoglucomutase (1):
LOC109711029

Carbohydrate metabolism > starch metabolism > biosynthesis > ADP-glucose pyrophosphorylase (6):
- Aco000707
- Aco006199
- Aco013633
- LOC109720733 (glucose-1-phosphate adenylyltransferase small subunit, chloroplastic/amyloplastic-like)
- LOC109721479 (glucose-1-phosphate adenylyltransferase large subunit 3, chloroplastic/amyloplastic)
- LOC109724906 (glucose-1-phosphate adenylyltransferase small subunit, chloroplastic/amyloplastic)

Carbohydrate metabolism > starch metabolism > biosynthesis > starch synthase activities (10):
Aco027751, LOC109717278, Aco027840, Aco006986, LOC109721327, Aco010848, Aco008436, Aco026355, Aco023992, Aco000041

Carbohydrate metabolism > starch metabolism > biosynthesis > starch branching enzyme (3):
Aco031117 LOC109726680 LOC109729018

Carbohydrate metabolism > starch metabolism > biosynthesis > ISA1-ISA2 isoamylase-type starch debranching complex (2):
Aco027955 Aco024092

Identifier: 3.2.2
Parent bin: Carbohydrate metabolism > starch metabolism
Child terms with annotated genes: Carbohydrate metabolism > starch metabolism > biosynthesis > plastidial phosphoglucose isomerase (2); Carbohydrate metabolism > starch metabolism > biosynthesis > plastidial phosphoglucomutase (1); Carbohydrate metabolism > starch metabolism > biosynthesis > ADP-glucose pyrophosphorylase (6); Carbohydrate metabolism > starch metabolism > biosynthesis > starch synthase activities (10); Carbohydrate metabolism > starch metabolism > biosynthesis > starch branching enzyme (3); Carbohydrate metabolism > starch metabolism > biosynthesis > ISA1-ISA2 isoamylase-type starch debranching complex (2)
